A KEGG organism pathway
Organism: Vulpes vulpes (red fox) (Eukaryotes > Animals > Mammals > Carnivora)
Genes are placed on KEGG's reference pathway by orthology. The organism may not use every step.

Interactions and regulation (reference wiring, genes placed by orthology):
- L-Glutamate activates GRIA1/GRIA2, GRIN1 group (GRIN1, GRIN2A, GRIN2B, GRIN2C, GRIN2D) and GRM1/GRM5.
- GRIA1/GRIA2 acts indirectly on GRIN1 group.
- GRIN1 group is linked to CALM1 group (CALM1, CALML5, CALM2, CALML6, CALML4, CALM3, CALML3, 112927180 [CALM]) via Calcium cation.
- CALM1 group is linked to CACNA1C and ITPR1/ITPR2/ITPR3 via Calcium cation.
- CALM1 group activates PPP3CA group (PPP3CA, PPP3CB, PPP3CC, PPP3R2, PPP3R1), ADCY1/ADCY8, CAMK2B group (CAMK2B, CAMK2G, CAMK2A, CAMK2D), HRAS/KRAS/NRAS and CAMK4.
- ADCY1/ADCY8 is linked to PRKACA/PRKACB and RAPGEF3 via 3',5'-Cyclic AMP.
- RAPGEF3 activates RAP1A/RAP1B.
- RAP1A/RAP1B activates BRAF/RAF1/ARAF.
- BRAF/RAF1/ARAF activates MAP2K2.
- MAP2K2 activates MAPK1/MAPK3.
- MAPK1/MAPK3 activates RPS6KA3 group (RPS6KA3, RPS6KA1, RPS6KA2, RPS6KA6).
- RPS6KA3 group activates ATF4 by phosphorylation.
- PRKACA/PRKACB activates RAP1A/RAP1B and MAPK1/MAPK3.
- PRKACA/PRKACB activates GRIA1/GRIA2 and PPP1R1A by phosphorylation.
- PPP1R1A inhibits PPP1CA/PPP1CB/PPP1CC.
- PPP1CA/PPP1CB/PPP1CC inhibits CAMK2B group.
- CAMK2B group activates GRM1/GRM5.
- CAMK2B group activates GRIA1/GRIA2 by phosphorylation.
- CAMK2B group acts indirectly on MAPK1/MAPK3.
- GRM1/GRM5 activates 112922087 [GNAQ].
- 112922087 [GNAQ] activates PLCB2 group (PLCB2, PLCB3, PLCB4, PLCB1).
- PLCB2 group is linked to PRKCA/PRKCB/PRKCG via Diacylglycerol.
- PLCB2 group is linked to ITPR1/ITPR2/ITPR3 via D-myo-Inositol 1,4,5-trisphosphate.
- PRKCA/PRKCB/PRKCG acts indirectly on GRIN1 group.
- PPP3CA group inhibits PPP1R1A.
- HRAS/KRAS/NRAS activates BRAF/RAF1/ARAF.
- CAMK4 activates CREBBP/EP300 by phosphorylation.
- CREBBP/EP300 binds ATF4.

Genes:
- CALM1 (112907343): calmodulin-1 [K02183]
- CALML5 (112907557): calmodulin-like protein 5 [K02183]
- CALM2 (112915227): calmodulin-2 [K02183]
- CALML6 (112926172): calmodulin-like protein 6 isoform X1 [K02183]
- 112927180: calmodulin-alpha-like [K02183]
- CALML4 (112930936): calmodulin-like protein 4 [K02183]
- CALM3 (112931188): calmodulin-3 [K02183]
- CALML3 (112933710): calmodulin-like protein 3 [K02183]
- PRKCA (112920728): protein kinase C alpha type [K02677; EC 2.7.11.13]
- HRAS (112914428): GTPase HRas isoform X1 [K02833]
- PRKACA (112908063): cAMP-dependent protein kinase catalytic subunit alpha [K04345; EC 2.7.11.11]
- PRKACB (112924478): cAMP-dependent protein kinase catalytic subunit beta isoform X1 [K04345; EC 2.7.11.11]
- PPP3CA (112908364): serine/threonine-protein phosphatase 2B catalytic subunit alpha isoform isoform X1 [K04348; EC 3.1.3.16]
- PPP3CB (112924308): serine/threonine-protein phosphatase 2B catalytic subunit beta isoform isoform X1 [K04348; EC 3.1.3.16]
- PPP3CC (112926818): serine/threonine-protein phosphatase 2B catalytic subunit gamma isoform isoform X1 [K04348; EC 3.1.3.16]
- RAP1A (112907935): ras-related protein Rap-1A [K04353]
- BRAF (112907060): serine/threonine-protein kinase B-raf isoform X1 [K04365; EC 2.7.11.1]
- RAF1 (112933694): RAF proto-oncogene serine/threonine-protein kinase isoform X1 [K04366; EC 2.7.11.1]
- MAP2K2 (112935545): dual specificity mitogen-activated protein kinase kinase 2 [K04369; EC 2.7.12.2]
- MAPK1 (112907501): mitogen-activated protein kinase 1 [K04371; EC 2.7.11.24]
- MAPK3 (112929340): mitogen-activated protein kinase 3 [K04371; EC 2.7.11.24]
- RPS6KA3 (112919120): ribosomal protein S6 kinase alpha-3 isoform X1 [K04373; EC 2.7.11.1]
- RPS6KA1 (112931755): ribosomal protein S6 kinase alpha-1 isoform X1 [K04373; EC 2.7.11.1]
- RPS6KA2 (112932959): ribosomal protein S6 kinase alpha-2 [K04373; EC 2.7.11.1]
- RPS6KA6 (112933571): ribosomal protein S6 kinase alpha-6 isoform X1 [K04373; EC 2.7.11.1]
- ATF4 (112934037): cyclic AMP-dependent transcription factor ATF-4 [K04374]
- CREBBP (112923265): CREB-binding protein isoform X1 [K04498; EC 2.3.1.48]
- EP300 (112934069): histone acetyltransferase p300 isoform X1 [K04498; EC 2.3.1.48]
- CAMK2B (112911701): calcium/calmodulin-dependent protein kinase type II subunit beta [K04515; EC 2.7.11.17]
- CAMK2G (112924513): calcium/calmodulin-dependent protein kinase type II subunit gamma isoform X1 [K04515; EC 2.7.11.17]
- CAMK2A (112927337): calcium/calmodulin-dependent protein kinase type II subunit alpha isoform X1 [K04515; EC 2.7.11.17]
- CAMK2D (112931026): calcium/calmodulin-dependent protein kinase type II subunit delta isoform X1 [K04515; EC 2.7.11.17]
- GRM1 (112919501): metabotropic glutamate receptor 1 isoform X1 [K04603]
- GRM5 (112932312): LOW QUALITY PROTEIN: metabotropic glutamate receptor 5 [K04604]
- 112922087: guanine nucleotide-binding protein G(q) subunit alpha [K04634]
- CACNA1C (112917426): voltage-dependent L-type calcium channel subunit alpha-1C isoform X1 [K04850]
- ITPR1 (112913302): inositol 1,4,5-trisphosphate receptor type 1 [K04958]
- ITPR2 (112917203): inositol 1,4,5-trisphosphate receptor type 2 [K04959]
- ITPR3 (112913900): inositol 1,4,5-trisphosphate receptor type 3 isoform X1 [K04960]
- GRIA1 (112927052): glutamate receptor 1 [K05197]
- GRIA2 (112926917): glutamate receptor 2 isoform X1 [K05198]
- GRIN1 (112911422): glutamate receptor ionotropic, NMDA 1 isoform X1 [K05208]
- GRIN2A (112923309): glutamate receptor ionotropic, NMDA 2A [K05209]
- GRIN2B (112917264): glutamate receptor ionotropic, NMDA 2B [K05210]
- GRIN2C (112920657): glutamate receptor ionotropic, NMDA 2C [K05211]
- GRIN2D (112931519): glutamate receptor ionotropic, NMDA 2D [K05212]
- PLCB2 (112919942): 1-phosphatidylinositol 4,5-bisphosphate phosphodiesterase beta-2 isoform X1 [K05858; EC 3.1.4.11]
- PLCB3 (112924037): 1-phosphatidylinositol 4,5-bisphosphate phosphodiesterase beta-3 [K05858; EC 3.1.4.11]
- PLCB4 (112930053): 1-phosphatidylinositol 4,5-bisphosphate phosphodiesterase beta-4 isoform X1 [K05858; EC 3.1.4.11]
- PLCB1 (112930054): 1-phosphatidylinositol 4,5-bisphosphate phosphodiesterase beta-1 isoform X1 [K05858; EC 3.1.4.11]
- CAMK4 (112915439): calcium/calmodulin-dependent protein kinase type IV [K05869; EC 2.7.11.17]
- PPP3R2 (112930770): calcineurin subunit B type 2 [K06268]
- PPP3R1 (112934379): calcineurin subunit B type 1 [K06268]
- PPP1CA (112924187): serine/threonine-protein phosphatase PP1-alpha catalytic subunit [K06269; EC 3.1.3.16]
- PPP1CB (112933024): serine/threonine-protein phosphatase PP1-beta catalytic subunit [K06269; EC 3.1.3.16]
- PPP1CC (112935190): serine/threonine-protein phosphatase PP1-gamma catalytic subunit isoform X1 [K06269; EC 3.1.3.16]
- KRAS (112917213): GTPase KRas isoform X1 [K07827]
- NRAS (112916766): GTPase NRas [K07828]
- RAP1B (112922290): ras-related protein Rap-1b [K07836]
- RAPGEF3 (112921075): rap guanine nucleotide exchange factor 3 isoform X1 [K08014]
- ADCY1 (112911455): adenylate cyclase type 1 [K08041; EC 4.6.1.1]
- ADCY8 (112915982): adenylate cyclase type 8 isoform X1 [K08048; EC 4.6.1.1]
- PPP1R1A (112911291): protein phosphatase 1 regulatory subunit 1A isoform X1 [K08050]
- ARAF (112907269): serine/threonine-protein kinase A-Raf isoform X1 [K08845; EC 2.7.11.1]
- PRKCB (112908300): protein kinase C beta type isoform X1 [K19662; EC 2.7.11.13]
- PRKCG (112909321): protein kinase C gamma type isoform X1 [K19663; EC 2.7.11.13]

The pathway described above: Long-term potentiation - Vulpes vulpes (red fox)
KEGG pathway vvp04720
Class: Organismal Systems > Nervous system
